EMBL GEMs Paraglaciecola psychrophila 170: genome-scale metabolic model of Paraglaciecola psychrophila 170
Built automatically with CarveMe from the RefSeq genome (Machado et al. 2018, PMID 30192979).

The model has 1584 reactions, 1148 metabolites and 858 genes. Metabolites by compartment: cytosol 815, periplasm 185, extracellular space 148.
The model file names no subsystems; reactions are grouped by the subsystem or pathway that their identifiers have in BiGG, VMH, KEGG or MetaCyc, so a group may be only a fragment of its pathway.

Subsystems (reactions, genes):
- Cofactor and Prosthetic Group Biosynthesis: 152, 142
- Exchange and demand reactions: 152, 0
- Glycerophospholipid metabolism: 142, 16
- Cell Envelope Biosynthesis: 104, 37
- Transport, Inner Membrane: 101, 39
- Nucleotide Salvage Pathway: 93, 81
- Alternate Carbon Metabolism: 78, 77
- Transport, Outer Membrane Porin: 63, 5
- Membrane Lipid Metabolism: 56, 31
- Transport: 55, 38
- Arginine and proline metabolism: 36, 33
- Transport, extracellular: 27, 23
- Oxidative Phosphorylation: 26, 42
- Inorganic Ion Transport and Metabolism: 25, 15
- Murein Recycling: 23, 16
- Reactions with no subsystem: 21, 15
- Lipopolysaccharide Biosynthesis / Recycling: 21, 14
- Valine, leucine, and isoleucine metabolism: 20, 15
- Purine and Pyrimidine Biosynthesis: 20, 18
- Methionine Metabolism: 20, 17
- Tyrosine, Tryptophan, and Phenylalanine Metabolism: 20, 19
- Transport, Outer Membrane: 19, 18
- Glycolysis / Gluconeogenesis: 18, 29
- Histidine metabolism: 16, 15
- Folate Metabolism: 14, 14
- Threonine and Lysine Metabolism: 13, 17
- Cysteine Metabolism: 12, 25
- Murein Biosynthesis: 12, 6
- Pentose phosphate pathway: 11, 10
- Pyruvate metabolism: 10, 13
- Citric Acid Cycle: 10, 17
- Amino acids and related molecules: 10, 5
- Nitrogen metabolism: 7, 9
- Alanine and Aspartate Metabolism: 7, 9
- Fatty Acid Metabolism: 7, 6
- Anaplerotic Reactions: 7, 9
- Tyrosine metabolism: 6, 6
- Lysine metabolism: 6, 4
- Glycine and Serine Metabolism: 6, 9
- Glutamate metabolism: 6, 9
- Vitamins and Cofactor Biosynthesis: 5, 3
- Methylglyoxal Metabolism: 5, 8
- Aromatic Compound degradation: 5, 2
- Aromatic Compounds Degradation, B Ketoadipate pathway: 4, 2
- 4 hydroxyphenylacetate catabolism: 4, 3
- Carbohydrates and related molecules: 4, 2
- Lipids: 4, 2
- Amino Acid Metabolism: 4, 4
- Fatty Acid Degradation: 3, 5
- Propanoate metabolism: 3, 4
- Butanoate metabolism: 3, 3
- Purine metabolism: 3, 0
- Nucleotides: 3, 3
- Fatty acid activation: 3, 3
- Galactose metabolism: 3, 1
- Glycine, serine, alanine, and threonine metabolism: 3, 2
- Glycine, serine and threonine metabolism: 2, 2
- Alternate Carbon and Nitrogen source, Amines and Polyamines Metabolism: 2, 2
- Other Amino Acid Metabolism: 2, 6
- Putative Transporters: 2, 0
- cyanophycin metabolism: 2, 2
- Membrane bioenergetics: 2, 1
- Folate biosynthesis: 2, 2
- Energy Metabolism: 2, 0
- Glutathione metabolism: 2, 3
- Central Metabolism: 2, 3
- Pyrimidine metabolism: 2, 1
- NAD Metabolism: 2, 2
- Biomass and maintenance functions: 2, 3
- Gluconeogenesis: 2, 2
- Respiration: 2, 1
- Nucleotides and nucleic acids: 2, 2
- Xylan Metabolism: 2, 1
- Benzoate degradation: 1, 1
- Carbohydrate Metabolism: 1, 0
- IMP Biosynthesis: 1, 2
- Stickland Reaction: 1, 1
- Glycerolipid metabolism: 1, 3
- Starch metabolism: 1, 1
- beta-Alanine metabolism: 1, 0
- Fatty acid synthesis: 1, 0
- Tetrahydrobiopterin: 1, 0
- Valine, leucine and isoleucine degradation: 1, 0
- Methane metabolism: 1, 2
- Iron uptake and metabolism: 1, 3
- Photosynthesis: 1, 0
- Membrane Metabolism: 1, 0
- Glycogen Metabolism: 1, 1
- Calvin cycle/Pentose phosphate pathway: 1, 1
- Terpenoid backbone biosynthesis: 1, 1
- Channel-type facilitator: 1, 4
- Laminarine Metabolism: 1, 1
- Nucleotide Metabolism: 1, 1
- Polyprenyl Metabolism: 1, 1
- Other: 1, 0
- Nitrite metabolism: 1, 1
- TCA cycle: 1, 1
- Homogentisate Pathway: 1, 1
- Alternate Carbon source: 1, 0
- Fructose and mannose metabolism: 1, 0
- Secondary transporters: 1, 1
- Alanine, aspartate and glutamate metabolism: 1, 1
- Oxidoreduction of electron transfer metabolites: 1, 1
- SUCC transport: 1, 1
- Sulfur metabolism: 1, 2
- Lipopolysaccharide biosynthesis: 1, 0
- Cofactor and Prosthetic Group Metabolism: 1, 3
- Nucleotide interconversion: 1, 0
- Thiamine metabolism: 1, 1
- Starch and sucrose metabolism: 1, 1
- UREA CYCLE: 1, 3
- Transport, ABC system: 1, 5

Biomass reaction Biomass reaction: 0.000215957 10-Formyltetrahydrofolate + 0.497466 L-Alanine + 0.000215957 S-Adenosyl-L-methionine + 0.286451 L-Arginine + 0.233442 L-Asparagine + 0.233442 L-Aspartate + 52.4155 ATP + 0.00504062 Calcium + 0.00504062 Chloride + 0.000557809 Coenzyme A + 9.68419e-05 Co2+ + 0.129292 CTP + 0.000686609 Cu2+ + 0.0886878 L-Cysteine + 0.0253397 DATP + 0.0261638 DCTP + 0.0261638 DGTP + 0.0253397 DTTP + 0.000215957 Flavin adenine dinucleotide oxidized + 0.00650293 Fe2+ + 0.00756142 Fe3+ + 0.254849 L-Glutamine + 0.254849 L-Glutamate + 0.59329 Glycine + 0.208303 GTP + 47.0666 H2O + 0.0917461 L-Histidine + 0.281354 L-Isoleucine + 0.189029 Potassium + 0.436303 L-Leucine + 0.332324 L-Lysine + 0.148832 L-Methionine + 0.00840103 Magnesium + 0.000215957 5,10-Methylenetetrahydrofolate + 0.000669178 Mn2+ + 9.68419e-05 Menaquinol 8 + 0.00177318 Nicotinamide adenine dinucleotide + 0.000432883 Nicotinamide adenine dinucleotide phosphate + 0.179414 L-Phenylalanine + 0.214074 L-Proline + 0.000215957 Pyridoxal 5'-phosphate + 0.000215957 Riboflavin + 0.208977 L-Serine + 0.004201 Sulfate + 0.000215957 5,6,7,8-Tetrahydrofolate + 0.000215957 Thiamine diphosphate + 0.245675 L-Threonine + 0.0550478 L-Tryptophan + 0.133541 L-Tyrosine + 0.0968419 Undecaprenyl-diphospho-N-acetylmuramoyl-(N-acetylglucosamine)-L-ala-D-glu-meso-2,6-diaminopimeloyl-D-ala-D-ala + 0.139553 UTP + 0.409798 L-Valine + 0.000330231 Zinc => 52.2462 ADP + 52.2462 H+ + 52.242 Phosphate + 0.749462 Diphosphate